Organism: Agrococcus pavilionensis RW1. Proteins placed by automatic annotation (unreviewed entries).

Member: thymidylate synthase (EC 2.1.1.45). Genes: thyA (L332_00595, U1MQL8)
  dUMP + (6R)-5,10-methylene-5,6,7,8-tetrahydrofolate = 7,8-dihydrofolate + dTMP [RHEA:12104]

Pathway: dTTP biosynthesis (pyrimidine metabolism) in Agrococcus pavilionensis RW1.
